A KEGG organism pathway
Organism: Effusibacillus dendaii (Prokaryotes > Bacteria > Bacilli > Effusibacillus)
Projected from a reference pathway through KEGG orthologs, so not all of it need apply to this organism.

## Reactions
- 2,5-Dichloro-carboxymethylenebut-2-en-4-olide => 2,5-Dichloro-4-oxohex-2-enedioate. 2,5-Dichloro-carboxymethylenebut-2-en-4-olide + H2O <=> 2,5-Dichloro-4-oxohex-2-enedioate (R06835, EC 3.1.1.45). Catalysed by carboxymethylenebutenolidase: skT53_22190.
- Chloroacetic acid => Glycolate. Chloroacetic acid + H2O <=> Glycolate + Hydrochloric acid (R05287, EC 3.8.1.2). Catalysed by 2-haloacid dehalogenase: dhlB (skT53_00170), skT53_31820.
- cis-2-Chloro-4-carboxymethylenebut-2-en-1,4-olide => 2-Chloromaleylacetate. cis-2-Chloro-4-carboxymethylenebut-2-en-1,4-olide + H2O <=> 2-Chloromaleylacetate (R05511, EC 3.1.1.45). Catalysed by carboxymethylenebutenolidase: skT53_22190.
- trans-4-Carboxymethylenebut-2-en-4-olide => 2-Maleylacetate. trans-4-Carboxymethylenebut-2-en-4-olide + H2O <=> 2-Maleylacetate (R06838, EC 3.1.1.45). Catalysed by carboxymethylenebutenolidase: skT53_22190.
- cis-4-Carboxymethylenebut-2-en-4-olide => 2-Maleylacetate. cis-4-Carboxymethylenebut-2-en-4-olide + H2O <=> 2-Maleylacetate (R03893, EC 3.1.1.45). Catalysed by carboxymethylenebutenolidase: skT53_22190.
- Protoanemonin => cis-Acetylacrylate. Protoanemonin + H2O <=> cis-Acetylacrylate (R05510, EC 3.1.1.45). Catalysed by carboxymethylenebutenolidase: skT53_22190.
- 2,3,5-Trichlorodienelactone => 2,3,5-Trichloromaleylacetate. 2,3,5-Trichlorodienelactone + H2O <=> 2,3,5-Trichloromaleylacetate (R09136, EC 3.1.1.45). Catalysed by carboxymethylenebutenolidase: skT53_22190.

Name of this pathway: Chlorocyclohexane and chlorobenzene degradation - Effusibacillus dendaii
KEGG pathway eff00361
Class: Metabolism > Xenobiotics biodegradation and metabolism
